Organism: Petunia axillaris
Source: MapMan bin assignment (PLAZA 5.0)

Transcription factor (5):
Peaxi162Scf00047g00522, Peaxi162Scf00156g00915, Peaxi162Scf00373g00096, Peaxi162Scf00415g00079, Peaxi162Scf00652g00422

Regulatory protein (9):
Peaxi162Scf00944g00034 Peaxi162Scf00073g01422 Peaxi162Scf00803g00014 Peaxi162Scf00062g00136 Peaxi162Scf00599g00052 Peaxi162Scf00629g00116 Peaxi162Scf01296g00019 Peaxi162Scf00166g01051 Peaxi162Scf01269g00014

MapMan bin: Nutrient uptake > phosphorus assimilation > phosphate signalling
Identifier: 25.3.1
Parent bin: Nutrient uptake > phosphorus assimilation
Child terms with annotated genes: Nutrient uptake > phosphorus assimilation > phosphate signalling > transcription factor (PHR1) (5); Nutrient uptake > phosphorus assimilation > phosphate signalling > regulatory protein (SPX) (9)
